Hippo signaling pathway - Myotis brandtii (Brandt's bat)
KEGG pathway myb04390
Organism: Myotis brandtii (Brandt's bat) (Eukaryotes > Animals > Mammals > Chiroptera)
Derived from the reference map by orthology, which does not show that the pathway is active here.
Class: Environmental Information Processing > Signal transduction

Hippo signaling is an evolutionarily conserved signaling pathway that controls organ size from flies to humans. In humans and mice, the pathway consists of the MST1 and MST2 kinases, their cofactor Salvador and LATS1 and LATS2. In response to high cell densities, activated LATS1/2 phosphorylates the transcriptional coactivators YAP and TAZ, promoting its cytoplasmic localization, leading to cell apoptosis and restricting organ size overgrowth. When the Hippo pathway is inactivated at low cell density, YAP/TAZ translocates into the nucleus to bind to the transcription enhancer factor (TEAD/TEF) family of transcriptional factors to promote cell growth and proliferation. YAP/TAZ also interacts with other transcriptional factors or signaling molecules, by which Hippo pathway-mediated processes are interconnected with those of other key signaling cascades, such as those mediated by TGF-beta and Wnt growth factors.

Interactions and regulation (reference wiring, genes placed by orthology)
- CRB2 binds CRB2.
- CDH1 binds CDH1.
- PARD3 binds PARD6B/PARD6A/PARD6G.
- PARD6B/PARD6A/PARD6G binds PRKCZ group (PRKCZ, PRKCI, 102250265 [PRKCZ], 106726938 [PRKCZ]).
- PATJ binds PALS1.
- PALS1 binds AMOT.
- AMOT binds YAP1/WWTR1.
- LIMD1 group (LIMD1, WTIP, 102247682 [AJUBA], 102257887 [AJUBA]) inhibits SAV1 and LATS2/LATS1.
- LATS2/LATS1 inhibits YAP1/WWTR1 by phosphorylation.
- The complex of LLGL1/LLGL2 + SCRIB + DLG1 group (DLG1, DLG2, DLG3, DLG4, DLG5) indirectly inhibits YAP1/WWTR1.
- The complex of WWC1 + NF2 + FRMD6 indirectly activates STK3.
- STK3 activates LATS2/LATS1 and MOB1A/MOB1B by phosphorylation.
- BTRC/FBXW11 inhibits YAP1/WWTR1.
- CSNK1D/CSNK1E inhibits YAP1/WWTR1.
- The complex of YAP1/WWTR1 + TP73 induces expression of BBC3.
- The complex of YAP1/WWTR1 + TEAD4 group (TEAD4, TEAD1, TEAD2, TEAD3) induces expression of CCN2 and GLI2.
- TGFB1/TGFB2/TGFB3 activates TGFBR1/TGFBR2.
- TGFBR1/TGFBR2 activates SMAD2/SMAD3 by phosphorylation.
- SMAD2/SMAD3 activates BMPR1A/BMPR1B/BMPR2 and SMAD1 by phosphorylation.
- SMAD2/SMAD3 binds SMAD4.
- BMPR1A/BMPR1B/BMPR2 activates SMAD1 by phosphorylation.
- SMAD1 binds SMAD4.
- The complex of SMAD7 + YAP1 inhibits TGFBR1/TGFBR2 and SMAD2/SMAD3.
- RASSF6 inhibits STK3.
- RASSF1 activates STK3.
- PPP2CA group (PPP2CA, PPP2CB, PPP2R1B, PPP2R1A, PPP2R2A, PPP2R2B, PPP2R2C, PPP2R2D) inhibits STK3 by dephosphorylation.
- PPP2CA group activates YAP1/WWTR1 by dephosphorylation.
- The complex of PPP1CC group (PPP1CC, PPP1CA, PPP1CB, 102253559 [PPP1C]) + TP53BP2 activates YAP1/WWTR1 by dephosphorylation.
- YAP1/WWTR1 induces expression of AREG, 102241862 [BIRC5]/102247286 [BIRC5], AFP/102247097 [AFP], ITGB2 and FGF1.
- The complex of SMAD4 + YAP1/WWTR1 + SMAD2/SMAD3 induces expression of SMAD7, SERPINE1 and CCN2.
- BMP2 group (BMP2, BMP4, BMP5, BMP6, BMP7, BMP8A, GDF5, GDF6, AMH) activates BMPR1A/BMPR1B/BMPR2.
- WNT1 group (WNT1, WNT2B, WNT2, WNT3, WNT3A, WNT4, WNT5A, WNT5B, WNT6, WNT7A, WNT7B, WNT8A, WNT8B, WNT9B, WNT9A, WNT10B, WNT10A, WNT11, WNT16) activates FZD7 group (FZD7, FZD1, FZD2, FZD3, FZD4, FZD8, FZD5, FZD6, FZD10, FZD9).
- FZD7 group activates DVL1/DVL3/DVL2.
- The complex of CSNK1D/CSNK1E + DVL1/DVL3/DVL2 inhibits GSK3B.
- GSK3B inhibits the complex of CTNNB1 + APC2/APC + AXIN1/AXIN2 by phosphorylation.
- The complex of WWTR1 + YWHAQ group (YWHAQ, YWHAZ, YWHAB, YWHAE, YWHAH, YWHAG, 102256309 [YWHAB_Q_Z]) inhibits CSNK1D/CSNK1E.
- CTNNB1 activates TCF7 group (TCF7, TCF7L1, TCF7L2, LEF1).
- The complex of SMAD1 + SMAD4 + YAP1 induces expression of ID1 and ID2.
- The complex of TCF7 group + TEAD4 group + YAP1 induces expression of AXIN1/AXIN2, NKD2/NKD1, MYC, CCND1/CCND2/CCND3, SOX2, SNAI2 and BIRC3 group (BIRC3, BIRC2, 102241862 [BIRC5], 102247286 [BIRC5]).
- ACTB/ACTG1/102251030 [ACTB_G1] indirectly activates STK3.
- CTNNA3/CTNNA1/CTNNA2 activates YWHAQ group.
- YWHAQ group binds YAP1/WWTR1.

Genes
- WNT2B (102255951): Wnt family member 2B [K00182]
- WNT2 (102261227): Wnt family member 2 [K00182]
- WNT3 (102240785): Wnt family member 3 [K00312]
- WNT3A (102244362): Wnt family member 3A [K00312]
- WNT4 (102240589): Wnt family member 4 [K00408]
- WNT5A (102240132): Wnt family member 5A [K00444]
- WNT5B (102241642): Wnt family member 5B [K00444]
- WNT6 (102256374): Wnt family member 6 [K00445]
- WNT7A (102249626): Wnt family member 7A [K00572]
- WNT7B (102257706): Wnt family member 7B [K00572]
- WNT8A (102255244): Wnt family member 8A [K00714]
- WNT8B (102260194): Wnt family member 8B [K00714]
- WNT9B (102240485): Wnt family member 9B [K01064]
- WNT9A (102244068): Wnt family member 9A [K01064]
- WNT10B (102245559): Wnt family member 10B [K01357]
- WNT10A (102256067): Wnt family member 10A [K01357]
- WNT11 (102243634): Wnt family member 11 [K01384]
- WNT16 (102247057): Wnt family member 16 [K01558]
- APC2 (102243742): APC2, WNT signaling pathway regulator [K02085]
- APC (102246124): APC, WNT signaling pathway regulator [K02085]
- CTNNB1 (102252849): catenin beta 1 [K02105]
- AXIN1 (102248340): axin 1 [K02157]
- FZD2 (102240100): frizzled class receptor 2 [K02235]
- FZD3 (102250456): frizzled class receptor 3 [K02329]
- DVL1 (102242768): dishevelled segment polarity protein 1 [K02353]
- DVL3 (102247666): dishevelled segment polarity protein 3 [K02353]
- DVL2 (102263975): dishevelled segment polarity protein 2 [K02353]
- FZD4 (102238804): frizzled class receptor 4 [K02354]
- FZD8 (102254257): frizzled class receptor 8 [K02375]
- FZD5 (102261392): frizzled class receptor 5 [K02375]
- FZD6 (102241703): frizzled class receptor 6 [K02376]
- FZD7 (102254143): frizzled class receptor 7 [K02432]
- FZD1 (102255722): frizzled class receptor 1 [K02432]
- TCF7 (102250528): transcription factor 7 (T-cell specific, HMG-box) [K02620]
- FZD10 (102243449): frizzled class receptor 10 [K02842]
- FZD9 (102255327): frizzled class receptor 9 [K02842]
- GSK3B (102248758): glycogen synthase kinase 3 beta [K03083; EC 2.7.11.26]
- WNT1 (102245856): Wnt family member 1 [K03209]
- NKD2 (102238937): naked cuticle [K03213]
- NKD1 (102252951): naked cuticle [K03213]
- BTRC (102250477): beta-transducin repeat containing E3 ubiquitin protein ligase [K03362]
- FBXW11 (102262850): F-box and WD repeat domain containing 11 [K03362]
- PPP2R1B (102254517): protein phosphatase 2 scaffold subunit Abeta [K03456]
- PPP2R1A (102262643): protein phosphatase 2 scaffold subunit Aalpha [K03456]
- SERPINE1 (102262847): serpin family E member 1 [K03982]
- PARD3 (102256516): par-3 family cell polarity regulator [K04237]
- PPP2R2A (102238990): protein phosphatase 2 regulatory subunit Balpha [K04354]
- PPP2R2B (102240425): protein phosphatase 2 regulatory subunit Bbeta [K04354]
- PPP2R2C (102243537): protein phosphatase 2 regulatory subunit Bgamma [K04354]
- PPP2R2D (102254637): protein phosphatase 2 regulatory subunit Bdelta [K04354]
- MYC (102257498): v-myc avian myelocytomatosis viral oncogene homolog [K04377]
- PPP2CA (102246010): protein phosphatase 2 catalytic subunit alpha [K04382; EC 3.1.3.16]
- PPP2CB (102255371): protein phosphatase 2 catalytic subunit beta [K04382; EC 3.1.3.16]
- AXIN2 (102260435): axin 2 [K04385]
- TGFBR2 (102248472): transforming growth factor beta receptor 2 [K04388; EC 2.7.11.30]
- STK3 (102253240): serine/threonine kinase 3 [K04412]
- TCF7L1 (102240393): transcription factor 7 like 1 [K04490]
- TCF7L2 (102245737): transcription factor 7 like 2 [K04491]
- LEF1 (102255910): lymphoid enhancer binding factor 1 [K04492]
- SMAD2 (102256193): SMAD family member 2 [K04500]
- SMAD4 (102259994): SMAD family member 4 [K04501]
- CCND1 (102263484): cyclin D1 [K04503]
- BMP4 (102262406): bone morphogenetic protein 4 [K04662]
- BMP5 (102255055): bone morphogenetic protein 5 [K04663]
- GDF5 (102238943): growth differentiation factor 5 [K04664]
- AMH (102251551): anti-Mullerian hormone [K04665]
- BMPR2 (102255023): bone morphogenetic protein receptor type 2 [K04671; EC 2.7.11.30]
- BMPR1A (102256807): bone morphogenetic protein receptor type 1A [K04673; EC 2.7.11.30]
- TGFBR1 (102241353): transforming growth factor beta receptor 1 [K04674; EC 2.7.11.30]
- SMAD1 (102240219): mothers against decapentaplegic homolog 1 [K04676]
- ID1 (102247704): inhibitor of DNA binding 1, HLH protein [K04680]
- CDH1 (102243128): cadherin 1 [K05689]
- CTNNA3 (102253418): catenin alpha 3 [K05691]
- CTNNA1 (102260762): catenin alpha 1 [K05691]
- CTNNA2 (102263489): catenin alpha 2 [K05691]
- 102251030: actin, cytoplasmic 1 [K05692]
- ACTB (102256245): actin beta [K05692]
- ACTG1 (102263592): actin gamma 1 [K05692]
- SNAI2 (102263338): snail family transcriptional repressor 2 [K05706]
- PRKCI (102263211): protein kinase C iota [K06069; EC 2.7.11.13]
- PALS1 (102258066): MAGUK p55 subfamily member 5 [K06091]
- PATJ (102252832): InaD-like protein [K06092]
- PARD6B (102247449): par-6 family cell polarity regulator beta [K06093]
- PARD6A (102257439): par-6 family cell polarity regulator alpha [K06093]
- PARD6G (102263073): par-6 family cell polarity regulator gamma [K06093]
- LLGL1 (102239213): LLGL1, scribble cell polarity complex component [K06094]
- LLGL2 (102240519): LLGL2, scribble cell polarity complex component [K06094]
- PPP1CC (102239740): protein phosphatase 1 catalytic subunit gamma [K06269; EC 3.1.3.16]
- PPP1CA (102244214): protein phosphatase 1 catalytic subunit alpha [K06269; EC 3.1.3.16]
- PPP1CB (102248545): protein phosphatase 1 catalytic subunit beta [K06269; EC 3.1.3.16]
- 102253559: serine/threonine-protein phosphatase PP1-gamma catalytic subunit [K06269; EC 3.1.3.16]
- ITGB2 (102248879): integrin subunit beta 2 [K06464]
- YWHAE (102253232): tyrosine 3-monooxygenase/tryptophan 5-monooxygenase activation protein epsilon [K06630]
- MOB1A (102256906): MOB kinase activator 1 [K06685]
- MOB1B (102261644): MOB kinase activator 1 [K06685]
- CCN2 (102254451): connective tissue growth factor [K06827]
- 102241862: baculoviral IAP repeat-containing protein 5 [K08731]
- 102247286: baculoviral IAP repeat-containing protein 5 [K08731]
- LATS2 (102238829): large tumor suppressor kinase 2 [K08791; EC 2.7.11.1]
- LATS1 (102250409): large tumor suppressor kinase 1 [K08791; EC 2.7.11.1]
- CSNK1D (102241619): casein kinase 1 delta [K08959; EC 2.7.11.1]
- CSNK1E (102257996): casein kinase I isoform epsilon [K08960; EC 2.7.11.1]
- TEAD4 (102239949): TEA domain transcription factor 4 [K09448]
- TEAD1 (102259615): TEA domain transcription factor 1 [K09448]
- TEAD2 (102262129): TEA domain transcription factor 2 [K09448]
- TEAD3 (102262551): TEA domain transcription factor 3 [K09448]
- AREG (102240463): amphiregulin [K09782]
- RASSF1 (102251592): Ras association domain family member 1 [K09850]
- RASSF6 (102243768): Ras association domain-containing protein 6 [K09854]
- BBC3 (102253129): BCL2 binding component 3 [K10132]
- TP73 (102240853): tumor protein p73 [K10148]
- CCND2 (102254218): cyclin D2 [K10151]
- CCND3 (102252389): cyclin D3 [K10152]
- DLG4 (102257650): discs large MAGUK scaffold protein 4 [K11828]
- DLG2 (102260299): discs large protein 2 [K12075]
- DLG1 (102251241): discs large MAGUK scaffold protein 1 [K12076]
- TGFB1 (102262083): transforming growth factor beta 1 [K13375]
- TGFB2 (102250887): transforming growth factor beta 2 [K13376]
- TGFB3 (102249502): transforming growth factor beta 3 [K13377]
- BMPR1B (102255240): bone morphogenetic protein receptor type 1B [K13578; EC 2.7.11.30]
- BIRC3 (102240943): baculoviral IAP repeat containing 3 [K16060]
- BIRC2 (102241248): baculoviral IAP repeat containing 2 [K16060]
- AFP (102244352): alpha-fetoprotein [K16144]
- 102247097: alpha-fetoprotein [K16144]
- SCRIB (102259102): protein scribble [K16175]
- YWHAQ (102246440): tyrosine 3-monooxygenase/tryptophan 5-monooxygenase activation protein theta [K16197]
- 102256309: 14-3-3 protein zeta/delta-like [K16197]
- YWHAZ (102261238): tyrosine 3-monooxygenase/tryptophan 5-monooxygenase activation protein zeta [K16197]
- YWHAB (102261683): tyrosine 3-monooxygenase/tryptophan 5-monooxygenase activation protein beta [K16197]
- YWHAH (102242657): tyrosine 3-monooxygenase/tryptophan 5-monooxygenase activation protein eta [K16198]
- YWHAG (102244681): tyrosine 3-monooxygenase/tryptophan 5-monooxygenase activation protein gamma [K16198]
- BMP6 (102256090): bone morphogenetic protein 6 [K16620]
- BMP7 (102241809): bone morphogenetic protein 7 [K16621]
- BMP8A (102250228): bone morphogenetic protein 8a [K16622]
- CRB2 (102255450): protein crumbs [K16681]
- 102247682: LIM domain-containing protein 1 [K16682]
- LIMD1 (102250396): LIM domains containing 1 [K16682]
- 102257887: LIM domain-containing protein ajuba [K16682]
- WTIP (102263582): Wilms tumor 1 interacting protein [K16682]
- NF2 (102255598): neurofibromin 2 [K16684]
- WWC1 (102249239): protein KIBRA [K16685]
- SAV1 (102263616): scaffold protein salvador [K16686]
- YAP1 (102245730): transcriptional coactivator YAP1 [K16687]
- SOX2 (102252536): SRY-box 2 [K16796]
- GLI2 (106727846): GLI family zinc finger 2 [K16798]
- AMOT (102260106): angiomotin [K16819]
- WWTR1 (102252871): WW domain-containing transcription regulator protein 1 [K16820]
- FRMD6 (102254494): FERM domain-containing protein 6 [K16822]
- TP53BP2 (102240531): apoptosis-stimulating of p53 protein 2 [K16823]
- ID2 (102248335): inhibitor of DNA binding 2, HLH protein [K17693]
- FGF1 (102256157): fibroblast growth factor 1 [K18496]
- PRKCZ (102238785): protein kinase C zeta type [K18952; EC 2.7.11.13]
- 102250265: protein kinase C zeta type-like [K18952; EC 2.7.11.13]
- 106726938: protein kinase C zeta type-like [K18952; EC 2.7.11.13]
- SMAD7 (102252880): mothers against decapentaplegic homolog 7 [K19631]
- GDF6 (102251174): growth differentiation factor 6 [K20012]
- DLG3 (102239063): discs large protein 3 [K21098]
- BMP2 (102241256): bone morphogenetic protein 2 [K21283]
- SMAD3 (102259468): SMAD family member 3 [K23605]
- DLG5 (102242428): discs large protein 5 [K24050]
